L-leucine biosynthesis in Achromobacter kerstersii

Class: Amino-acid biosynthesis. Proteins placed by automatic annotation (unreviewed entries).

Sub-pathway: L-leucine from 3-methyl-2-oxobutanoate
Step 1 of 4: 2-isopropylmalate synthase (EC 2.3.3.13). Genes: leuA (LMG3441_03581, A0A6S7A900)
  3-methyl-2-oxobutanoate + acetyl-CoA + H2O = (2S)-2-isopropylmalate + CoA + H(+) [RHEA:21524]
Step 2 of 4: 3-isopropylmalate dehydratase (EC 4.2.1.33). Genes: leuC_2 (LMG3441_02413, A0A6S6ZWT3), leuC_3 (LMG3441_03219, A0A6S7ACL6), leuD1_2 (LMG3441_03218, A0A6S7ACN5), leuD1_1 (LMG3441_02414, A0A6S7B553)
  (2R,3S)-3-isopropylmalate = (2S)-2-isopropylmalate [RHEA:32287]
Step 3 of 4: 3-isopropylmalate dehydrogenase (EC 1.1.1.85). Genes: leuB (LMG3441_02415, A0A6S7APX1)
  (2R,3S)-3-isopropylmalate + NAD(+) = 4-methyl-2-oxopentanoate + CO2 + NADH [RHEA:32271]
Step 4 of 4: branched-chain-amino-acid transaminase (EC 2.6.1.42). Genes: ilvE_1 (LMG3441_01850, A0A6S6ZRE5)
  L-leucine + 2-oxoglutarate = 4-methyl-2-oxopentanoate + L-glutamate [RHEA:18321]
  L-isoleucine + 2-oxoglutarate = (S)-3-methyl-2-oxopentanoate + L-glutamate [RHEA:24801]
  L-valine + 2-oxoglutarate = 3-methyl-2-oxobutanoate + L-glutamate [RHEA:24813]
Step 4 of 4: branched-chain-amino-acid transaminase (EC 2.6.1.42). Genes: ilvE_2 (LMG3441_04162, A0A6S7BQW0)
  L-leucine + 2-oxoglutarate = 4-methyl-2-oxopentanoate + L-glutamate [RHEA:18321]
  L-valine + 2-oxoglutarate = 3-methyl-2-oxobutanoate + L-glutamate [RHEA:24813]
  L-isoleucine + 2-oxoglutarate = (S)-3-methyl-2-oxopentanoate + L-glutamate [RHEA:24801]
